A KEGG organism pathway
Organism: Arvicola amphibius (Eurasian water vole) (Eukaryotes > Animals > Mammals > Rodents)
Derived from the reference map by orthology, which does not show that the pathway is active here.

Reaction sequence 1:
1. [Protein]-L-serine + UDP-N-acetyl-D-galactosamine => Tn antigen. UDP-N-acetyl-D-galactosamine + [Protein]-L-serine <=> UDP + Tn antigen (R05907, EC 2.4.1.41). Catalysed by polypeptide N-acetylgalactosaminyltransferase: Galnt2 (119802176), 119803274, Galnt8 (119807116), Galntl5 (119807345), Galnt11 (119807478), Galnt14 (119807727), Galnt10 (119812078), Galnt7 (119812230), Galntl6 (119812609), Galnt1 (119814469), Galnt3 (119819164), Galnt16 (119819280), Galnt5 (119819704), Galnt13 (119820009), Galnt6 (119822914), Galnt18 (119823410), Galnt9 (119824733), Galnt17 (119825070), Galnt12 (119826589), Galnt15 (119827979).
2. Tn antigen => Thomsen-Friedenreich antigen. UDP-D-galactose + Tn antigen <=> UDP + Thomsen-Friedenreich antigen (R05908, EC 2.4.1.122). Catalysed by glycoprotein-N-acetylgalactosamine 3-beta-galactosyltransferase: C1galt1 (119807498), 119826078; C1GALT1-specific chaperone 1: C1galt1c1 (119804742), 119805634.
3. Thomsen-Friedenreich antigen => (Gal)1 (GalNAc)1 (GlcNAc)1 (Ser/Thr)1. UDP-N-acetyl-D-glucosamine + Thomsen-Friedenreich antigen <=> UDP + G00025 (R05912, EC 2.4.1.102). Catalysed by beta-1,3-galactosyl-O-glycosyl-glycoprotein beta-1,6-N-acetylglucosaminyltransferase: Gcnt1 (119820782), 119826209; N-acetylglucosaminyltransferase 3, mucin type: Gcnt3 (119810556); beta-1,6-N-acetylglucosaminyltransferase 4: Gcnt4 (119810353).
4. From the product of step 1: Tn antigen => (GalNAc)1 (GlcNAc)1 (Ser/Thr)1. UDP-N-acetyl-D-glucosamine + Tn antigen <=> UDP + G00028 (R05909, EC 2.4.1.147). Catalysed by acetylgalactosaminyl-O-glycosyl-glycoprotein beta-1,3-N-acetylglucosaminyltransferase: B3gnt6 (119802522).
5. (GalNAc)1 (GlcNAc)1 (Ser/Thr)1 => (GalNAc)1 (GlcNAc)2 (Ser/Thr)1. UDP-N-acetyl-D-glucosamine + G00028 <=> UDP + G00029 (R05915, EC 2.4.1.148). Catalysed by N-acetylglucosaminyltransferase 3, mucin type: Gcnt3.
6. From the product of step 1: Tn antigen => (GalNAc)1 (GlcNAc)1 (Ser/Thr)1. UDP-N-acetyl-D-glucosamine + Tn antigen <=> UDP + G00031 (R05910, EC 2.4.1.102). Catalysed by beta-1,3-galactosyl-O-glycosyl-glycoprotein beta-1,6-N-acetylglucosaminyltransferase: Gcnt1, 119826209.

Further reactions:
* Tn antigen => Sialyl-Tn antigen. CMP-N-acetylneuraminate + Tn antigen <=> CMP + Sialyl-Tn antigen (R05911, EC 2.4.3.3). Catalysed by alpha-N-acetylgalactosaminide alpha-2,6-sialyltransferase (sialyltransferase 7A): 119811071, 119811076.
* Thomsen-Friedenreich antigen => Sialyl T antigen. CMP-N-acetylneuraminate + Thomsen-Friedenreich antigen <=> CMP + Sialyl T antigen (R05913, EC 2.4.3.4). Catalysed by beta-galactoside alpha-2,3-sialyltransferase (sialyltransferase 4A): St3gal1 (119822368); beta-galactoside alpha-2,3-sialyltransferase (sialyltransferase 4B): St3gal2 (119801682).
* Sialyl T antigen => (Gal)1 (GalNAc)1 (Neu5Ac)2 (Ser/Thr)1. CMP-N-acetylneuraminate + Sialyl T antigen <=> CMP + G00027 (R05914, EC 2.4.3.3, 2.4.3.7). Catalysed by N-acetylgalactosaminide alpha-2,6-sialyltransferase (sialyltransferase 7C): St6galnac3 (119801075); N-acetylgalactosaminide alpha-2,6-sialyltransferase (sialyltransferase 7D): St6galnac4 (119819693); alpha-N-acetylgalactosaminide alpha-2,6-sialyltransferase (sialyltransferase 7A): 119811071, 119811076; alpha-N-acetylgalactosaminide alpha-2,6-sialyltransferase (sialyltransferase 7B): St6galnac2 (119812048).
* Thomsen-Friedenreich antigen => (Gal)1 (GalNAc)1 (Neu5Ac)1 (Ser/Thr)1. CMP-N-acetylneuraminate + Thomsen-Friedenreich antigen <=> CMP + G10794 (R12704, EC 2.4.3.3). Catalysed by alpha-N-acetylgalactosaminide alpha-2,6-sialyltransferase (sialyltransferase 7A): 119811071, 119811076; alpha-N-acetylgalactosaminide alpha-2,6-sialyltransferase (sialyltransferase 7B): St6galnac2.
* Thomsen-Friedenreich antigen => (Gal)1 (GalNAc)1 (GlcNAc)1 (Ser/Thr)1. UDP-N-acetyl-D-glucosamine + Thomsen-Friedenreich antigen <=> UDP + G13153 (R12705). Catalysed by beta-1,3-N-acetylglucosaminyltransferase 3: B3gnt3 (119811571).
* (GalNAc)1 (GlcNAc)1 (Ser/Thr)1 => (Gal)1 (GalNAc)1 (GlcNAc)1 (Ser/Thr)1. UDP-D-galactose + G00031 <=> UDP + G00032 (R07628, EC 2.4.1.-). Catalysed by beta-1,4-galactosyltransferase 5: B4galt5 (119815815).

Name of this pathway: Mucin type O-glycan biosynthesis - Arvicola amphibius (Eurasian water vole)
KEGG pathway aamp00512
Class: Metabolism > Glycan biosynthesis and metabolism

O-glycans are a class of glycans that modify serine or threonine residues of proteins. Biosynthesis of O-glycans starts from the transfer of N-acetylgalactosamine (GalNAc) to serine or threonine. The first GalNAc may be extended with sugars including galactose, N-acetylglucosamine, fucose, or sialic acid, but not mannose, glucose, or xylose. Depending on the sugars added, there are four common O-glycan core structures, cores 1 through 4, and an additional four, cores 5 though 8. Mucins are highly O-glycosylated glycoproteins ubiquitous in mucous secretions on cell surfaces and in body fluids. Mucin O-glycans can be branched, and many sugars or groups of sugars are antigenic. Important modifications of mucin O-glycans include O-acetylation of sialic acid and O-sulfation of galactose and N-acetylglucosamine.

Modules complete in this genome:
* O-glycan biosynthesis, mucin type core (M00056)
